A KEGG organism pathway
Organism: Sorghum bicolor (sorghum) (Eukaryotes > Plants > Monocots > Grass family)
Derived from the reference map by orthology, which does not show that the pathway is active here.

[Reaction sequence 1 (genes listed for only part of it)]
(1) D-Galactose <=> alpha-D-Galactose (R10619, EC 5.1.3.3). Catalysed by aldose 1-epimerase: 110435065, 8059078, 8059079, 8062793, 8065659, 8070546, 8073422, 8073423, 8073424, 8073425, 8080754, 8082481.
(2) alpha-D-Galactose => alpha-D-Galactose 1-phosphate. Reaction R01092. No gene is listed for this step.
(3) alpha-D-Galactose 1-phosphate + UDP-glucose <=> UDP-alpha-D-galactose + D-Glucose 1-phosphate. UDP-glucose + alpha-D-Galactose 1-phosphate <=> D-Glucose 1-phosphate + UDP-alpha-D-galactose (R00955, EC 2.7.7.12). Catalysed by UDPglucose--hexose-1-phosphate uridylyltransferase: 8060710.
(4) UDP-alpha-D-galactose <=> UDP-glucose. UDP-glucose <=> UDP-alpha-D-galactose (R00291, EC 5.1.3.2). Catalysed by UDP-glucose 4-epimerase: 8054550, 8054881, 8071050, 8082653.

[Further reactions]
- D-Tagatose 6-phosphate <=> D-Tagatose 1,6-bisphosphate. D-Tagatose 6-phosphate + ATP <=> D-Tagatose 1,6-bisphosphate + ADP (R03236, EC 2.7.1.11). Catalysed by 6-phosphofructokinase 1: 8057789, 8062161, 8065903, 8068797, 8070625, 8073561, 8075677, 8078732, 8084429.
- D-Tagatose 6-phosphate <=> D-Tagatose 1,6-bisphosphate. CTP + D-Tagatose 6-phosphate <=> CDP + D-Tagatose 1,6-bisphosphate (R03237, EC 2.7.1.11). Catalysed by 6-phosphofructokinase 1: 8057789, 8062161, 8065903, 8068797, 8070625, 8073561, 8075677, 8078732, 8084429.
- D-Tagatose 6-phosphate <=> D-Tagatose 1,6-bisphosphate. UTP + D-Tagatose 6-phosphate <=> UDP + D-Tagatose 1,6-bisphosphate (R03238, EC 2.7.1.11). Catalysed by 6-phosphofructokinase 1: 8057789, 8062161, 8065903, 8068797, 8070625, 8073561, 8075677, 8078732, 8084429.
- D-Tagatose 6-phosphate <=> D-Tagatose 1,6-bisphosphate. ITP + D-Tagatose 6-phosphate <=> IDP + D-Tagatose 1,6-bisphosphate (R03239, EC 2.7.1.11). Catalysed by 6-phosphofructokinase 1: 8057789, 8062161, 8065903, 8068797, 8070625, 8073561, 8075677, 8078732, 8084429.
- alpha-D-Galactose 1-phosphate <=> UDP-alpha-D-galactose. UTP + alpha-D-Galactose 1-phosphate <=> Diphosphate + UDP-alpha-D-galactose (R00502, EC 2.7.7.64). Catalysed by UDP-sugar pyrophosphorylase: 8065566.
- Lactose => alpha-D-Glucose + D-Galactose. Lactose + H2O <=> alpha-D-Glucose + D-Galactose (R01678, EC 3.2.1.23). Catalysed by beta-galactosidase: 110433846; beta-galactosidase: 8068989.
- alpha-D-Glucose <=> alpha-D-Glucose 6-phosphate. ATP + alpha-D-Glucose <=> ADP + alpha-D-Glucose 6-phosphate (R01786, EC 2.7.1.1). Catalysed by hexokinase: 8055699, 8062170, 8068947, 8069810, 8076818, 8081321, 8084358.
- Galactan => D-Galactose. Galactan + H2O <=> D-Galactose + Galactan (R01105, EC 3.2.1.23). Catalysed by beta-galactosidase: 110433846.
- UDP-alpha-D-galactose => alpha-D-Galactosyl-(1->3)-1D-myo-inositol. UDP-alpha-D-galactose + myo-Inositol <=> UDP + alpha-D-Galactosyl-(1->3)-1D-myo-inositol (R01192, EC 2.4.1.123). Catalysed by inositol 3-alpha-galactosyltransferase: 8071115, 8081053, 8084956.
- alpha-D-Galactosyl-(1->3)-1D-myo-inositol <=> D-Galactose + myo-Inositol. alpha-D-Galactosyl-(1->3)-1D-myo-inositol + H2O <=> myo-Inositol + D-Galactose (R01194, EC 3.2.1.22). Catalysed by alpha-galactosidase: 8057958, 8063464, 8063465, 8063467, 8065820, 8065821, 8074448.
- Sucrose + alpha-D-Galactosyl-(1->3)-1D-myo-inositol => Raffinose. alpha-D-Galactosyl-(1->3)-1D-myo-inositol + Sucrose <=> myo-Inositol + Raffinose (R02411, EC 2.4.1.82). Catalysed by raffinose synthase: 8055227, 8056555, 8057100, 8072579, 8076166, 8078430.
- Raffinose => Sucrose. Raffinose + H2O <=> D-Galactose + Sucrose (R01103, EC 3.2.1.22). Catalysed by alpha-galactosidase: 8057958, 8063464, 8063465, 8063467, 8065820, 8065821, 8074448.
- Sucrose => D-Glucose + D-Fructose. Sucrose + H2O <=> D-Fructose + D-Glucose (R00801, EC 3.2.1.20, 3.2.1.26). Catalysed by alpha-glucosidase: 8061607; beta-fructofuranosidase: 110434887, 8058343, 8059936, 8082557, 8082558, 8082559, 8155357, 8155383, 8155667, 8155693.
- Raffinose => Melibiose. Raffinose + H2O <=> Melibiose + D-Fructose (R02410, EC 3.2.1.26). Catalysed by beta-fructofuranosidase: 110434887, 8058343, 8059936, 8082557, 8082558, 8082559, 8155357, 8155383, 8155667, 8155693.
- Melibiose => D-Galactose + D-Glucose. Melibiose + H2O <=> D-Galactose + D-Glucose (R01101, EC 3.2.1.22). Catalysed by alpha-galactosidase: 8057958, 8063464, 8063465, 8063467, 8065820, 8065821, 8074448.
- Raffinose => Stachyose. alpha-D-Galactosyl-(1->3)-1D-myo-inositol + Raffinose <=> myo-Inositol + Stachyose (R03418, EC 2.4.1.67). Catalysed by stachyose synthetase: 8070214.
- Stachyose => D-Galactose + Raffinose. Stachyose + H2O <=> Raffinose + D-Galactose (R03634, EC 3.2.1.22). Catalysed by alpha-galactosidase: 8057958, 8063464, 8063465, 8063467, 8065820, 8065821, 8074448.
- Stachyose => D-Gal alpha 1->6D-Gal alpha 1->6D-Glucose. Stachyose + H2O <=> D-Gal alpha 1->6D-Gal alpha 1->6D-Glucose + D-Fructose (R03635, EC 3.2.1.26). Catalysed by beta-fructofuranosidase: 110434887, 8058343, 8059936, 8082557, 8082558, 8082559, 8155357, 8155383, 8155667, 8155693.
- D-Gal alpha 1->6D-Gal alpha 1->6D-Glucose => Melibiose + D-Galactose. D-Gal alpha 1->6D-Gal alpha 1->6D-Glucose + H2O <=> D-Galactose + Melibiose (R05549, EC 3.2.1.22). Catalysed by alpha-galactosidase: 8057958, 8063464, 8063465, 8063467, 8065820, 8065821, 8074448.
- D-Glucose 1-phosphate <=> UDP-glucose. UTP + D-Glucose 1-phosphate <=> Diphosphate + UDP-glucose (R00289, EC 2.7.7.64, 2.7.7.9). Catalysed by UTP--glucose-1-phosphate uridylyltransferase: 8077233, 8085210; UDP-sugar pyrophosphorylase: 8065566.
- D-Glucose 1-phosphate <=> alpha-D-Glucose 6-phosphate (R00959, EC 5.4.2.2). Catalysed by phosphoglucomutase: 8063383, 8084835.
- 3-beta-D-Galactosyl-sn-glycerol <=> Glycerol + D-Galactose. 3-beta-D-Galactosyl-sn-glycerol + H2O <=> D-Galactose + Glycerol (R01104, EC 3.2.1.22). Catalysed by alpha-galactosidase: 8057958, 8063464, 8063465, 8063467, 8065820, 8065821, 8074448.
- Epimelibiose <=> D-Mannose + D-Galactose. Epimelibiose + H2O <=> D-Mannose + D-Galactose (R01329, EC 3.2.1.22). Catalysed by alpha-galactosidase: 8057958, 8063464, 8063465, 8063467, 8065820, 8065821, 8074448.
- Melibiitol <=> D-Sorbitol + D-Galactose. Melibiitol + H2O <=> D-Sorbitol + D-Galactose (R02926, EC 3.2.1.22). Catalysed by alpha-galactosidase: 8057958, 8063464, 8063465, 8063467, 8065820, 8065821, 8074448.

Name of this pathway: Galactose metabolism - Sorghum bicolor (sorghum)
KEGG pathway sbi00052
Class: Metabolism > Carbohydrate metabolism
